AGORA2 Bifidobacterium pullorum LMG 21816: Nucleotide interconversion
Organism: Bifidobacterium pullorum LMG 21816
34 reactions and 21 genes.

1. Adenylate Kinase (ADK1), EC 2.7.4.3
   AMP + ATP <-> 2 ADP  (cytosol)
   Genes: BPULL_RS06550
   Rhea 12976; KEGG R00127; MetaNetX MNXR95450

2. adenylate kinase (Inorganic triphosphate) (ADK2), EC 2.7.4.3
   AMP + triphosphate(5-) <-> ADP + Diphosphate  (cytosol)
   Genes: BPULL_RS06550
   MetaNetX MNXR480

3. Adenylate Cyclase (ADNCYC), EC 4.6.1.1
   ATP -> 3,5-cyclic AMP(1-) + Diphosphate  (cytosol)
   Genes: (BPULL_RS05295 or BPULL_RS06940) or (BPULL_RS05295 or BPULL_RS06940)
   Rhea 15392; KEGG R00089; MetaNetX MNXR95444

4. ADPribose Diphosphatase (ADPRDP), EC 3.6.1.13
   ADPribose + H2O -> AMP + 2 H+ + alpha-D-Ribose 5-phosphate  (cytosol)
   Genes: BPULL_RS02870 or BPULL_RS01355
   MetaNetX MNXR95480

5. Adenylosuccinate Synthase (ADSS), EC 6.3.4.4
   L-aspartate + GTP + IMP -> N6-(1,2-Dicarboxyethyl)-AMP + GDP + 2 H+ + phosphate  (cytosol)
   Genes: BPULL_RS05175
   Rhea 15756; KEGG R01135; MetaNetX MNXR95495

6. 3, 5-Bisphosphate Nucleotidase (BPNT), EC 3.1.3.7, 3.1.3.97
   H2O + adenosine 3,5-bismonophosphate(4-) -> AMP + phosphate  (cytosol)
   Rhea 10043; KEGG R00188; MetaNetX MNXR96321

7. Cytidylate Kinase (CMP) (CYTK1), EC 2.7.4.14, 2.7.4.25
   ATP + CMP <-> ADP + CDP  (cytosol)
   Rhea 11603; KEGG R00512; MetaNetX MNXR97047

8. Nucleoside-Diphosphate Kinase (ATP:CDP) (NDPK3), EC 2.7.4.6
   ATP + CDP <-> ADP + CTP  (cytosol)
   Rhea 25240; KEGG R00570; MetaNetX MNXR101936

9. dCTP deaminase (DCTPD2), EC 3.5.4.13
   CTP + H2O + H+ -> Ammonium + UTP  (cytosol)
   Genes: BPULL_RS05465
   MetaNetX MNXR82167

10. CTP Synthase (NH3) (CTPS1), EC 6.3.4.2
   ATP + Ammonium + UTP -> ADP + CTP + 2 H+ + phosphate  (cytosol)
   Genes: BPULL_RS01635
   Rhea 16600; KEGG R00571; MetaNetX MNXR96944

11. ribonucleoside-triphosphate reductase (CTP) (RNTR3), EC 1.17.4.2
   CTP + Reduced thioredoxin -> dCTP + H2O + Oxidized thioredoxin  (cytosol)
   Genes: BPULL_RS02560
   KEGG R02022; MetaNetX MNXR104076

12. dCTP deaminase (DCTPD), EC 3.5.4.13
   dCTP + H2O + H+ -> dUTP + Ammonium  (cytosol)
   Genes: BPULL_RS05465
   Rhea 22683; KEGG R02325; MetaNetX MNXR97201

13. Nucleoside-Diphosphate Kinase (ATP:UDP) (NDPK2), EC 2.7.4.6
   ATP + UDP <-> ADP + UTP  (cytosol)
   Rhea 25101; KEGG R00156; MetaNetX MNXR101935

14. ribonucleoside-triphosphate reductase (UTP) (RNTR4), EC 1.17.4.2
   Reduced thioredoxin + UTP -> dUTP + H2O + Oxidized thioredoxin  (cytosol)
   Genes: BPULL_RS02560
   KEGG R02023; MetaNetX MNXR104079

15. Ribonucleoside-Diphosphate Reductase (CDP) (RNDR3), EC 1.17.4.1
   CDP + Reduced thioredoxin -> dCDP + H2O + Oxidized thioredoxin  (cytosol)
   Genes: BPULL_RS05720 and BPULL_RS05730 and BPULL_RS05725
   KEGG R02024; MetaNetX MNXR104064

16. Deoxyguanylate Kinase (dGMP:ATP) (DGK1), EC 2.7.4.12, 2.7.4.13, 2.7.4.8
   ATP + dGMP <-> ADP + dGDP  (cytosol)
   Genes: BPULL_RS04260
   Rhea 12700; KEGG R02090; MetaNetX MNXR97320

17. Guanosine ribohydrolase (GNNUC), EC 3.2.2.1
   Guanosine + H2O -> Guanine + D-ribose  (cytosol)
   Genes: BPULL_RS05525 or BPULL_RS02475
   MetaNetX MNXR69180

18. IMP Dehydrogenase (IMPD), EC 1.1.1.205
   H2O + IMP + NAD+ -> H+ + NADH + Xanthosine 5-phosphate  (cytosol)
   Genes: BPULL_RS03565 or BPULL_RS08740
   Rhea 11711; KEGG R01130; MetaNetX MNXR100830

19. GMP Synthase (GMPS2), EC 6.3.5.2
   ATP + L-glutamine + H2O + Xanthosine 5-phosphate -> AMP + L-glutamate + GMP + 2 H+ + Diphosphate  (cytosol)
   Genes: BPULL_RS02985 or BPULL_RS07230
   Rhea 11683; KEGG R01231; MetaNetX MNXR100384

20. Guanylate Kinase (GMP:ATP) (GK1), EC 2.7.4.8
   ATP + GMP <-> ADP + GDP  (cytosol)
   Genes: BPULL_RS04260
   Rhea 20783; KEGG R00332; MetaNetX MNXR100144

21. guanylate kinase (GMPdATP) (GK2), EC 2.7.4.8
   dATP + GMP <-> dADP + GDP  (cytosol)
   Genes: BPULL_RS04260
   MetaNetX MNXR69139

22. ATP:AMP Phosphotransferase Ec:2.7.4.11 (r0345)
   ATP + dAMP(2-) <-> ADP + dADP  (cytosol)
   Genes: BPULL_RS06550
   MetaNetX MNXR68634

23. Inosine hydrolase (INSH), EC 3.2.2.8
   H2O + Inosine -> Hypoxanthine + D-ribose  (cytosol)
   Genes: BPULL_RS05525 or BPULL_RS02475
   MetaNetX MNXR69281

24. Nucleoside-Diphosphate Kinase (ATP:GDP) (NDPK1), EC 2.7.4.6
   ATP + GDP <-> ADP + GTP  (cytosol)
   Rhea 27689; KEGG R00330; MetaNetX MNXR96119

25. Ribonucleoside-Diphosphate Reductase (ADP) (RNDR1), EC 1.17.4.1
   ADP + Reduced thioredoxin -> dADP + H2O + Oxidized thioredoxin  (cytosol)
   Genes: BPULL_RS05725 and BPULL_RS05730 and BPULL_RS05720
   KEGG R02017; MetaNetX MNXR104060

26. Ribonucleoside-Diphosphate Reductase (GDP) (RNDR2), EC 1.17.4.1
   GDP + Reduced thioredoxin -> dGDP + H2O + Oxidized thioredoxin  (cytosol)
   Genes: BPULL_RS05725 and BPULL_RS05720 and BPULL_RS05730
   KEGG R02019; MetaNetX MNXR104062

27. Ribonucleoside-Diphosphate Reductase (UDP) (RNDR4), EC 1.17.4.1
   Reduced thioredoxin + UDP -> dUDP + H2O + Oxidized thioredoxin  (cytosol)
   Genes: BPULL_RS05730 and BPULL_RS05720 and BPULL_RS05725
   KEGG R02018; MetaNetX MNXR104066

28. ribonucleoside-triphosphate reductase (ATP) (RNTR1), EC 1.17.4.2
   ATP + Reduced thioredoxin -> dATP + H2O + Oxidized thioredoxin  (cytosol)
   Genes: BPULL_RS02560
   KEGG R02014; MetaNetX MNXR104070

29. ribonucleoside-triphosphate reductase (GTP) (RNTR2), EC 1.17.4.2
   GTP + Reduced thioredoxin -> dGTP + H2O + Oxidized thioredoxin  (cytosol)
   Genes: BPULL_RS02560
   KEGG R02020; MetaNetX MNXR104073

30. Thymidylate Synthase (TMDS), EC 2.1.1.45
   dUMP + 5,10-Methylenetetrahydrofolate -> 7,8-Dihydrofolate + dTMP  (cytosol)
   Genes: BPULL_RS08375
   KEGG R02101; MetaNetX MNXR104889

31. DTMP Kinase (DTMPK), EC 2.7.4.12, 2.7.4.13, 2.7.4.9
   ATP + dTMP -> ADP + dTDP  (cytosol)
   Genes: BPULL_RS07460
   Rhea 13520; KEGG R02094; MetaNetX MNXR97804

32. Nucleoside-Diphosphate Kinase (ATP:dTDP) (NDPK4), EC 2.7.4.6
   ATP + dTDP <-> ADP + dTTP  (cytosol)
   Rhea 27685; KEGG R02093; MetaNetX MNXR101937

33. uridylate kinase (UMP) (URIDK1), EC 2.7.4.22
   ATP + UMP -> ADP + UDP  (cytosol)

34. Xanthosine hydrolase (XTSNH), EC 3.2.2.8
   H2O + xanthosine -> D-ribose + Xanthine  (cytosol)
   Genes: BPULL_RS02475 or BPULL_RS05525
   MetaNetX MNXR70077